Geobacillus thermodenitrificans KCTC3902

Carbohydrate-active enzymes of this genome, by CAZy family (locus or protein name [GenBank protein]).
Taxonomy ID: 33940
Lineage: cellular organisms; Bacteria; Bacillati; Bacillota; Bacilli; Caryophanales; Anoxybacillaceae; Geobacillus
Glycoside Hydrolases (GH) in 35 proteins; GlycosylTransferases (GT) in 29 proteins; Carbohydrate Esterases (CE) in 9 proteins; Carbohydrate-Binding Modules (CBM) in 17 proteins

GH1 (4): GD3902_10025 [ARA98337.1]; GD3902_10430 [ARA98411.1]; GD3902_15075 [ARA99240.1]; GD3902_00125 [ARA96592.1]
GH2 (1): GD3902_06675 [ARA97762.1]
GH3 (2): GD3902_10035 [ARA98339.1]; GD3902_02315 [ARA96980.1]
GH4 (1): GD3902_10440 [ARA98413.1]
GH10 (1): GD3902_00055 [ARA96578.1]
GH13 (4): GD3902_05940 [ARA97652.1]; GD3902_10105 [ARA98352.1]; GD3902_05500 [ARA97568.1]; GD3902_00615 [ARA96672.1]
GH23 (1): GD3902_05035 [ARA97479.1]
GH36 (1): GD3902_15975 [ARA99404.1]
GH38 (3): GD3902_10100 [ARA98351.1]; GD3902_02235 [ARA96965.1]; GD3902_17080 [ARA99590.1]
GH39 (1): GD3902_17320 [ARA99632.1]
GH43+CBM91 (2): GD3902_00070 [ARA96581.1]; GD3902_17375 [ARA99641.1]
GH51 (1): GD3902_17225 [ARA99616.1]
GH52 (1): GD3902_17290 [ARA99855.1]
GH67 (1): GD3902_17315 [ARA99631.1]
GH73 (1): GD3902_10590 [ARA98440.1]
GH130 (1): GD3902_10170 [ARA99753.1]
GH170 (1): GD3902_16805 [ARA99539.1]
GH171 (1): GD3902_02310 [ARA96979.1]
GH176 (1): GD3902_04555 [ARA97391.1]
GT2 (4): GD3902_10670 [ARA98456.1]; GD3902_04820 [ARA97438.1]; GD3902_01955 [ARA96912.1]; GD3902_09350 [ARA99743.1]
GT4 (10): GD3902_04965 [ARA97466.1]; GD3902_07020 [ARA97831.1]; GD3902_09925 [ARA98319.1]; GD3902_04980 [ARA97469.1]; GD3902_09945 [ARA98322.1]; GD3902_10600 [ARA98442.1]; GD3902_04815 [ARA97437.1]; GD3902_15835 [ARA99380.1]; GD3902_10620 [ARA98446.1]; GD3902_09950 [ARA98323.1]
GT5 (1): GD3902_12255 [ARA98723.1]
GT8 (1): GD3902_06425 [ARA97721.1]
GT26 (1): GD3902_10615 [ARA98445.1]
GT28 (3): GD3902_00135 [ARA96593.1]; GD3902_07850 [ARA97966.1]; GD3902_07865 [ARA97969.1]
GT35 (1): GD3902_12260 [ARA98724.1]
GT51 (3): GD3902_15910 [ARA99393.1]; GD3902_12605 [ARA98788.1]; GD3902_09480 [ARA98236.1]
GT108 (2): GD3902_10165 [ARA98362.1]; GD3902_10195 [ARA98366.1]
GT119 (3): GD3902_03785 [ARA97244.1]; GD3902_03990 [ARA97284.1]; GD3902_05000 [ARA97473.1]
CE4 (6): GD3902_07860 [ARA97968.1]; GD3902_17285 [ARA99627.1]; GD3902_08205 [ARA98022.1]; GD3902_03095 [ARA97119.1]; GD3902_09215 [ARA98187.1]; GD3902_06715 [ARA97770.1]
CE9 (1): GD3902_15370 [ARA99294.1]
CE12 (1): GD3902_16750 [ARA99847.1]
CE14 (1): GD3902_15830 [ARA99830.1]
CBM34+GH13 (1): GD3902_05520 [ARA97572.1]
CBM48+GH13 (1): GD3902_12240 [ARA98720.1]
CBM50 (7): GD3902_13285 [ARA98914.1]; GD3902_10130 [ARA98356.1]; GD3902_04350 [ARA97351.1]; GD3902_13495 [ARA98954.1]; GD3902_15505 [ARA99320.1]; GD3902_02805 [ARA97065.1]; GD3902_02740 [ARA97055.1]
CBM50+CBM50+CBM50 (1): GD3902_02910 [ARA97084.1]
CBM50+CBM50+CBM50+GH18 (1): GD3902_14665 [ARA99164.1]
CBM50+CBM50+GH18 (2): GD3902_06890 [ARA97805.1]; GD3902_08955 [ARA98141.1]
CBM68+CBM48+GH13 (1): GD3902_12500 [ARA98768.1]